XMP biosynthesis via de novo pathway in Gordonia asplenii

Class: Purine metabolism. Proteins placed by automatic annotation (unreviewed entries).

Sub-pathway: XMP from IMP
Step 1 of 1: IMP dehydrogenase (EC 1.1.1.205). Genes: guaB (HH308_07195, A0A848KS99)
  IMP + NAD(+) + H2O = XMP + NADH + H(+) [RHEA:11708]
